# Nonribosomal peptide structures - Tetragenococcus halophilus NBRC 12172
KEGG pathway thl01054
Organism: Tetragenococcus halophilus NBRC 12172 (Prokaryotes > Bacteria > Bacilli > Tetragenococcus)
Derived from the reference map by orthology, which does not show that the pathway is active here.
Class: Metabolism > Metabolism of terpenoids and polyketides

Genes
  TEH_12790: aspartate racemase [K01779; EC 5.1.1.13]
